CoA synthesis in Bacillus licheniformis ERR2221106
Subsystem of AGORA2 Bacillus licheniformis ERR2221106, a genome-scale metabolic model of Bacillus licheniformis ERR2221106, version 2.01. It holds 10 reactions and 9 genes.

1. acyl-carrier protein synthase (ACPS1), EC 2.7.8.7
   apoprotein + CoA => acyl carrier protein + H+ + adenosine 3,5-bismonophosphate(4-)  (cytosol)
   MetaNetX MNXR81542

2. 3-methyl-2-oxobutanoate hydroxymethyltransferase (MOHMT), EC 2.1.2.11
   3-methyl-2-oxobutanoate + H2O + 5,10-Methylenetetrahydrofolate => 2-Dehydropantoate + 5,6,7,8-Tetrahydrofolate  (cytosol)
   Genes: ERR2221106.contigs.RAST.CDS.1444
   MetaNetX MNXR3626

3. 2 dehydropantoate 2 reductase (DPRr), EC 1.1.1.169
   2-Dehydropantoate + H+ + NADPH <=> NADP+ + (R)-Pantoate  (cytosol)
   Genes: ERR2221106.contigs.RAST.CDS.4251 or ERR2221106.contigs.RAST.CDS.3468
   MetaNetX MNXR1788

4. pantothenate synthase (PANTS), EC 6.3.2.1
   beta-alanine + ATP + (R)-Pantoate => AMP + H+ + (R)-Pantothenate + Diphosphate  (cytosol)
   Genes: ERR2221106.contigs.RAST.CDS.1445
   MetaNetX MNXR4088

5. Pantothenate Kinase (PNTK), EC 2.7.1.33
   ATP + (R)-Pantothenate => D-4-Phosphopantothenate + ADP + H+  (cytosol)
   Genes: ERR2221106.contigs.RAST.CDS.159 or ERR2221106.contigs.RAST.CDS.1277
   Rhea 16376; KEGG R03018; MetaNetX MNXR103050

6. Phosphopantothenate-Cysteine Ligase (PPNCL3), EC 6.3.2.-, 6.3.2.5
   D-4-Phosphopantothenate + ATP + L-cysteine => N-((R)-4-Phosphopantothenoyl)-L-cysteine + AMP + H+ + Diphosphate  (cytosol)
   Genes: ERR2221106.contigs.RAST.CDS.3403
   Rhea 25159; KEGG R04230; MetaNetX MNXR103120

7. Phosphopantothenoylcysteine Decarboxylase (PPCDC), EC 4.1.1.36
   N-((R)-4-Phosphopantothenoyl)-L-cysteine + H+ => CO2 + Pantetheine 4-phosphate  (cytosol)
   Genes: ERR2221106.contigs.RAST.CDS.3403 and ERR2221106.contigs.RAST.CDS.3403
   Rhea 16796; KEGG R03269; MetaNetX MNXR103098

8. Phosphopantetheine Adenylyltransferase (Ec 2.7.7.3) (PTPAT)
   ATP + H+ + Pantetheine 4-phosphate => Dephospho-CoA + Diphosphate  (cytosol)
   Genes: ERR2221106.contigs.RAST.CDS.3476
   MetaNetX MNXR4514

9. Dephospho Coenzyme A Kinase (DPCOAK), EC 2.7.1.24
   ATP + Dephospho-CoA => ADP + CoA + H+  (cytosol)
   Genes: ERR2221106.contigs.RAST.CDS.4346
   Rhea 18248; KEGG R00130; MetaNetX MNXR97762

10. (R)-4-Phosphopantothenate:L-Cysteine Ligase Ec:6.3.2.5 (r0671)
   D-4-Phosphopantothenate + CTP + L-cysteine => N-((R)-4-Phosphopantothenoyl)-L-cysteine + CMP + H+ + Diphosphate  (cytosol)
   Genes: ERR2221106.contigs.RAST.CDS.3403
   MetaNetX MNXR4400

Genes: ERR2221106.contigs.RAST.CDS.4346, ERR2221106.contigs.RAST.CDS.4251, ERR2221106.contigs.RAST.CDS.3468, ERR2221106.contigs.RAST.CDS.1444, ERR2221106.contigs.RAST.CDS.1445, ERR2221106.contigs.RAST.CDS.159, ERR2221106.contigs.RAST.CDS.1277, ERR2221106.contigs.RAST.CDS.3403, ERR2221106.contigs.RAST.CDS.3476